UMP biosynthesis via salvage pathway in Hymenobacter metallilatus

Class: Pyrimidine metabolism. Proteins placed by automatic annotation (unreviewed entries).

Other members. Genes: EI290_06470 (A0A3R9NHY8)
